Pathway: Other types of O-glycan biosynthesis - Corticium candelabrum
KEGG pathway cclm00514
Organism: Corticium candelabrum (Eukaryotes > Animals > other Metazoa > Poriferans)
Genes are placed on KEGG's reference pathway by orthology. The organism may not use every step.
Only part of this genome's gene assignments is listed here.
Class: Metabolism > Glycan biosynthesis and metabolism

Reactions
UDP-alpha-D-galactose + Procollagen 5-hydroxy-L-lysine <=> UDP + 5-(D-Galactosyloxy)-L-lysine-procollagen (R03380, EC 2.4.1.50). Catalysed by collagen beta-1,O-galactosyltransferase: 134190838.
UDP-D-galactose + Tn antigen <=> UDP + Thomsen-Friedenreich antigen (R05908, EC 2.4.1.122). Catalysed by glycoprotein-N-acetylgalactosamine 3-beta-galactosyltransferase: 134186466.
GDP-L-fucose + [Protein]-L-serine <=> GDP + G13052 (R09295, EC 2.4.1.221). Catalysed by peptide-O-fucosyltransferase: 134183233, 134194751.
UDP-N-acetyl-D-glucosamine + G13052 <=> UDP + G13053 (R09296, EC 2.4.1.222). Catalysed by fringe: 134184448.
UDP-D-galactose + G13053 <=> UDP + G13054 (R09299, EC 2.4.1.-). Catalysed by beta-1,4-galactosyltransferase 1: 134186329; beta-1,4-galactosyltransferase 3: 134180060.
UDP-D-glucose + [Protein]-L-serine <=> UDP + G13051 (R09315, EC 2.4.1.376). Catalysed by EGF-domain serine glucosyl/xylosyltransferase: 134197775.
UDP-D-glucose + G13052 <=> UDP + G10981 (R09316, EC 2.4.1.-). Catalysed by UDP-glucose:O-linked fucose beta-1,3-glucosyltransferase: 134176924.
